Organism: Rhamnella rubrinervis. Proteins placed by automatic annotation (unreviewed entries).

Sub-pathway: D-glucuronate from myo-inositol
Step 1 of 1: inositol oxygenase (EC 1.13.99.1). Genes: FNV43_RR16116 (A0A8K0EAB4), FNV43_RR16850 (A0A8K0GZJ6), FNV43_RR06751 (A0A8K0HDI3)
  myo-inositol + O2 = D-glucuronate + H2O + H(+) [RHEA:23696]

Pathway: myo-inositol degradation into D-glucuronate (polyol metabolism) in Rhamnella rubrinervis.
